Receptor: KLRF2
Organism: Macaca mulatta

Ligands in cell-cell communication lists:
CLEC2A: listed by ConnectomeDB2025; inferred from the human pair; PMID 20194751